MapMan bin: Cellular respiration > oxidative phosphorylation > alternative NAD(P)H dehydrogenase activities > type-II NAD(P)H dehydrogenase activities
Species: Lotus japonicus
Database: MapMan bin assignment (MapMan store resource 543)
Identifier: 2.4.2.1
Parent bin: Cellular respiration > oxidative phosphorylation > alternative NAD(P)H dehydrogenase activities
Child terms with annotated genes: Cellular respiration > oxidative phosphorylation > alternative NAD(P)H dehydrogenase activities > type-II NAD(P)H dehydrogenase activities > NAD(P)H dehydrogenase (NDA) (3); Cellular respiration > oxidative phosphorylation > alternative NAD(P)H dehydrogenase activities > type-II NAD(P)H dehydrogenase activities > NAD(P)H dehydrogenase (NDB) (3); Cellular respiration > oxidative phosphorylation > alternative NAD(P)H dehydrogenase activities > type-II NAD(P)H dehydrogenase activities > NAD(P)H dehydrogenase (NDC) (1)

Cellular respiration > oxidative phosphorylation > alternative NAD(P)H dehydrogenase activities > type-II NAD(P)H dehydrogenase activities > NAD(P)H dehydrogenase (NDA) (3):
lotjagi1g1v0119000 lotjagi4g1v0050800 lotjagi6g1v0123200

Cellular respiration > oxidative phosphorylation > alternative NAD(P)H dehydrogenase activities > type-II NAD(P)H dehydrogenase activities > NAD(P)H dehydrogenase (NDB) (3):
- lotjagi4g1v0048700
- lotjagi6g1v0339200
- lotjagi3g1v0459400

Cellular respiration > oxidative phosphorylation > alternative NAD(P)H dehydrogenase activities > type-II NAD(P)H dehydrogenase activities > NAD(P)H dehydrogenase (NDC) (1):
lotjagi4g1v0412900
